Organism: Brachypodium distachyon
Source: MapMan bin assignment (PLAZA 5.0)

Catalytic protein (1):
- LOC100826828 (protein ECERIFERUM 26-like)

MapMan bin: Lipid metabolism > fatty acid biosynthesis > endoplasmic reticulum-localized fatty acid elongase (FAE) system > very long chain fatty acid elongation
Identifier: 5.1.6.2
Parent bin: Lipid metabolism > fatty acid biosynthesis > endoplasmic reticulum-localized fatty acid elongase (FAE) system
Child terms with annotated genes: Lipid metabolism > fatty acid biosynthesis > endoplasmic reticulum-localized fatty acid elongase (FAE) system > very long chain fatty acid elongation > catalytic protein (CER2) (1)
